A KEGG organism pathway
Organism: Metabacillus hrfriensis (Prokaryotes > Bacteria > Bacilli > Metabacillus)
Genes are placed on KEGG's reference pathway by orthology. The organism may not use every step.
Only part of this genome's gene assignments is listed here.

[Reactions]
Acetyl-CoA <=> Acetyl phosphate. Acetyl-CoA + Orthophosphate <=> CoA + Acetyl phosphate (R00230, EC 2.3.1.8). Catalysed by phosphate acetyltransferase: pta (QLQ22_24275).
L-Alanine <=> Pyruvate. L-Alanine + NAD+ + H2O <=> Pyruvate + Ammonia + NADH + H+ (R00396, EC 1.4.1.1). Catalysed by alanine dehydrogenase: ald (QLQ22_19270), ald (QLQ22_21495).

This pathway is Taurine and hypotaurine metabolism - Metabacillus hrfriensis.
KEGG pathway mhrf00430
Class: Metabolism > Metabolism of other amino acids

[Modules complete in this genome]
Phosphate acetyltransferase-acetate kinase pathway, acetyl-CoA => acetate (M00579)
